Organism: Punica granatum
Source: MapMan bin assignment (PLAZA 5.0)

Genes assigned to this bin (12):
PGR031G2066 PGR042G2381 PGR042G2553 PGR042G3661 PGR042G3716 PGR044G0294 PGR044G2086 PGR083G0328 PGR083G2880 PGR102G2128 PGR102G2529 PGR119G0477

MapMan bin: Solute transport > primary active transport > ABC superfamily > ABC1 family > subfamily ABCC transporter
Identifier: 24.1.3.1.2
Parent bin: Solute transport > primary active transport > ABC superfamily > ABC1 family
